Pathway: Biosynthesis of unsaturated fatty acids - Microbacterium galbinum
KEGG pathway mgab01040
Organism: Microbacterium galbinum (Prokaryotes > Bacteria > Actinomycetota > Microbacterium)
Derived from the reference map by orthology, which does not show that the pathway is active here.
Only part of this genome's gene assignments is listed here.
Class: Metabolism > Lipid metabolism

Reactions:
(6Z,9Z,12Z,15Z,18Z,21Z)-Tetracosahexaenoyl-CoA => (2E,6Z,9Z,12Z,15Z,18Z,21Z)-Tetracosaheptaenoyl-CoA. (6Z,9Z,12Z,15Z,18Z,21Z)-Tetracosahexaenoyl-CoA + Oxygen <=> (2E,6Z,9Z,12Z,15Z,18Z,21Z)-Tetracosaheptaenoyl-CoA + Hydrogen peroxide (R07934, EC 1.3.3.6). Catalysed by acyl-CoA oxidase: KV396_09010.
(6Z,9Z,12Z,15Z,18Z)-Tetracosapentaenoyl-CoA => (2E,6Z,9Z,12Z,15Z,18Z)-Tetracosahexaenoyl-CoA. (6Z,9Z,12Z,15Z,18Z)-Tetracosapentaenoyl-CoA + Oxygen <=> (2E,6Z,9Z,12Z,15Z,18Z)-Tetracosahexaenoyl-CoA + Hydrogen peroxide (R07950, EC 1.3.3.6). Catalysed by acyl-CoA oxidase: KV396_09010.
